stearate biosynthesis III (fungi) in Roseitalea porphyridii
Subsystem of Roseitalea-porphyridii (paromita98/RECONSTRUCTION-OF-GENOME-SCALE-METABOLIC-MODEL), a genome-scale metabolic model of Roseitalea porphyridii. It holds 42 reactions and 11 genes.

1. Palmitoyl-CoA hydrolase, EC 3.1.2.2
   H2O + Palmitoyl-CoA -> H+ + CoA + Palmitate  (cytosol)
   KEGG R01274; MetaNetX MNXR99131

2. Butyryl-[acyl-carrier protein]:malonyl-CoA C-acyltransferase(decarboxylating, oxoacyl- and enoyl-reducing), EC 1.3.1.9
   H+ + NADH + But-2-enoyl-[acyl-carrier protein] -> NAD + Butyryl-ACP  (cytosol)
   Genes: NZ_CP036532_1_441983_443503 or NZ_CP036532_1_682438_681659 or NZ_CP036532_1_918124_916592 or NZ_CP036532_1_989057_988296
   KEGG R04429; MetaNetX MNXR108883

3. butyryl-[acyl-carrier protein]:malonyl-[acyl-carrier-protein] C-acyltransferase (decarboxylating), EC 2.3.1.179, 2.3.1.41
   H+ + Butyryl-ACP + Malonyl-acyl-carrierprotein- -> CO2 + 3-Oxohexanoyl-[acp] + ACP  (cytosol)
   Genes: NZ_CP036532_1_1339208_1340461 or NZ_CP036532_1_139637_140842 or NZ_CP036532_1_1434014_1434982 or NZ_CP036532_1_2526525_2527781 or NZ_CP036532_1_441983_443503 or NZ_CP036532_1_683691_682477 or NZ_CP036532_1_918124_916592
   KEGG R04952; MetaNetX MNXR109245

4. (3R)-3-Hydroxyhexanoyl-[acyl-carrier-protein]:NADP+ oxidoreductase, EC 1.1.1.100
   NADP + D-3-Hydroxyhexanoyl-[acp] <-> H+ + NADPH + 3-Oxohexanoyl-[acp]  (cytosol)
   Genes: NZ_CP036532_1_1338063_1338797 or NZ_CP036532_1_441983_443503 or NZ_CP036532_1_918124_916592
   KEGG R04953; MetaNetX MNXR94952

5. acetyl-CoA:[acyl-carrier-protein] S-acetyltransferase, EC 2.3.1.180
   Acetyl-CoA + ACP <-> CoA + Acetyl-ACP  (cytosol)
   Genes: NZ_CP036532_1_1434014_1434982 or NZ_CP036532_1_441983_443503 or NZ_CP036532_1_918124_916592
   KEGG R01624; MetaNetX MNXR95376

6. Acyl-[acyl-carrier-protein]:malonyl-[acyl-carrier-protein] C-acyltransferase (decarboxylating), EC 2.3.1.179, 2.3.1.41
   H+ + Malonyl-acyl-carrierprotein- + Acetyl-ACP -> CO2 + Acetoacetyl-ACP + ACP  (cytosol)
   Genes: NZ_CP036532_1_1339208_1340461 or NZ_CP036532_1_139637_140842 or NZ_CP036532_1_1434014_1434982 or NZ_CP036532_1_2526525_2527781 or NZ_CP036532_1_441983_443503 or NZ_CP036532_1_683691_682477 or NZ_CP036532_1_918124_916592
   KEGG R04355; MetaNetX MNXR100912

7. (3R)-3-Hydroxybutanoyl-[acyl-carrier protein]:NADP+ oxidoreductase, EC 1.1.1.100
   NADP + (R)-3-Hydroxybutanoyl-[acyl-carrier protein] <-> H+ + NADPH + Acetoacetyl-ACP  (cytosol)
   Genes: NZ_CP036532_1_1338063_1338797 or NZ_CP036532_1_441983_443503 or NZ_CP036532_1_918124_916592
   KEGG R04533; MetaNetX MNXR94951

8. Malonyl-CoA:[acyl-carrier-protein] S-malonyltransferase, EC 2.3.1.86
   Malonyl-CoA + ACP -> CoA + Malonyl-acyl-carrierprotein-  (cytosol)
   Genes: NZ_CP036532_1_441983_443503 or NZ_CP036532_1_918124_916592
   KEGG R01626; MetaNetX MNXR101421

9. Octanoyl-[acyl-carrier protein]:malonyl-[acyl-carrier-protein] C-acyltransferase (decarboxylating), EC 2.3.1.179, 2.3.1.41
   H+ + Octanoyl-ACP + Malonyl-acyl-carrierprotein- -> CO2 + 3-oxodecanoyl-acp + ACP  (cytosol)
   Genes: NZ_CP036532_1_1339208_1340461 or NZ_CP036532_1_139637_140842 or NZ_CP036532_1_1434014_1434982 or NZ_CP036532_1_2526525_2527781 or NZ_CP036532_1_441983_443503 or NZ_CP036532_1_683691_682477 or NZ_CP036532_1_918124_916592
   KEGG R04960; MetaNetX MNXR109251

10. (3R)-3-Hydroxydecanoyl-[acyl-carrier-protein]:NADP+ oxidoreductase, EC 1.1.1.100
   H+ + NADPH + 3-oxodecanoyl-acp -> NADP + (R)-3-Hydroxydecanoyl-[acyl-carrier protein]  (cytosol)
   Genes: NZ_CP036532_1_1338063_1338797 or NZ_CP036532_1_441983_443503 or NZ_CP036532_1_918124_916592
   KEGG R04534; MetaNetX MNXR94941

11. (3R)-3-Hydroxybutanoyl-[acyl-carrier-protein] hydro-lyase, EC 4.2.1.59, 4.2.1.58, 4.2.1.60, 4.2.1.61
   (R)-3-Hydroxydecanoyl-[acyl-carrier protein] <-> H2O + (2E)-Decenoyl-[acp]  (cytosol)
   Genes: NZ_CP036532_1_441983_443503 or NZ_CP036532_1_684224_683724 or NZ_CP036532_1_918124_916592
   KEGG R04535; MetaNetX MNXR94876

12. Decanoyl-[acyl-carrier protein]:malonyl-CoA C-acyltransferase(decarboxylating, oxoacyl- and enoyl-reducing), EC 1.3.1.9
   H+ + NADH + (2E)-Decenoyl-[acp] -> NAD + Decanoyl-ACP  (cytosol)
   Genes: NZ_CP036532_1_441983_443503 or NZ_CP036532_1_682438_681659 or NZ_CP036532_1_918124_916592 or NZ_CP036532_1_989057_988296
   KEGG R04961; MetaNetX MNXR109252

13. Decanoyl-[acyl-carrier protein]:malonyl-[acyl-carrier-protein] C-acyltransferase (decarboxylating), EC 2.3.1.179, 2.3.1.41
   H+ + Decanoyl-ACP + Malonyl-acyl-carrierprotein- -> CO2 + 3-oxododecanoyl-acp + ACP  (cytosol)
   Genes: NZ_CP036532_1_1339208_1340461 or NZ_CP036532_1_139637_140842 or NZ_CP036532_1_1434014_1434982 or NZ_CP036532_1_2526525_2527781 or NZ_CP036532_1_441983_443503 or NZ_CP036532_1_683691_682477 or NZ_CP036532_1_918124_916592
   KEGG R04963; MetaNetX MNXR109254

14. (3R)-3-Hydroxydodecanoyl-[acyl-carrier-protein]:NADP+ oxidoreductase, EC 1.1.1.100
   NADP + D-3-Hydroxydodecanoyl-[acp] <-> H+ + NADPH + 3-oxododecanoyl-acp  (cytosol)
   Genes: NZ_CP036532_1_1338063_1338797 or NZ_CP036532_1_441983_443503 or NZ_CP036532_1_918124_916592
   KEGG R04964; MetaNetX MNXR94942

15. Tetradecanoyl-[acyl-carrier protein]:malonyl-[acyl-carrier-protein] C-acyltransferase (decarboxylating), EC 2.3.1.179, 2.3.1.41
   H+ + Myristoyl-ACP + Malonyl-acyl-carrierprotein- -> CO2 + 3-oxohexadecanoyl-acp + ACP  (cytosol)
   Genes: NZ_CP036532_1_1339208_1340461 or NZ_CP036532_1_139637_140842 or NZ_CP036532_1_1434014_1434982 or NZ_CP036532_1_2526525_2527781 or NZ_CP036532_1_441983_443503 or NZ_CP036532_1_683691_682477 or NZ_CP036532_1_918124_916592
   KEGG R04968; MetaNetX MNXR109257

16. (3R)-3-Hydroxypalmitoyl-[acyl-carrier-protein]:NADP+ oxidoreductase, EC 1.1.1.100
   NADP + R-3-hydroxypalmitoyl-acyl-carrierprotein- <-> H+ + NADPH + 3-oxohexadecanoyl-acp  (cytosol)
   Genes: NZ_CP036532_1_1338063_1338797 or NZ_CP036532_1_441983_443503 or NZ_CP036532_1_918124_916592
   KEGG R04543; MetaNetX MNXR94946

17. dodecanoyl-[acyl-carrier-protein]:malonyl-[acyl-carrier-protein] C-acyltransferase (decarboxylating), EC 2.3.1.179, 2.3.1.41
   H+ + Dodecanoyl-ACP + Malonyl-acyl-carrierprotein- -> CO2 + 3-oxotetradecanoyl-acp + ACP  (cytosol)
   Genes: NZ_CP036532_1_1339208_1340461 or NZ_CP036532_1_139637_140842 or NZ_CP036532_1_1434014_1434982 or NZ_CP036532_1_2526525_2527781 or NZ_CP036532_1_441983_443503 or NZ_CP036532_1_683691_682477 or NZ_CP036532_1_918124_916592
   KEGG R04726; MetaNetX MNXR109082

18. (3R)-3-Hydroxytetradecanoyl-[acyl-carrier-protein]:NADP+ oxidoreductase, EC 1.1.1.100
   NADP + HMA <-> H+ + NADPH + 3-oxotetradecanoyl-acp  (cytosol)
   Genes: NZ_CP036532_1_1338063_1338797 or NZ_CP036532_1_441983_443503 or NZ_CP036532_1_918124_916592
   KEGG R04566; MetaNetX MNXR94944

19. hexanoyl-[acyl-carrier protein]:malonyl-[acyl-carrier-protein] C-acyltransferase (decarboxylating), EC 2.3.1.179, 2.3.1.41
   H+ + Hexanoyl-ACP + Malonyl-acyl-carrierprotein- -> CO2 + 3-oxooctanoyl-acp + ACP  (cytosol)
   Genes: NZ_CP036532_1_1339208_1340461 or NZ_CP036532_1_139637_140842 or NZ_CP036532_1_1434014_1434982 or NZ_CP036532_1_2526525_2527781 or NZ_CP036532_1_441983_443503 or NZ_CP036532_1_683691_682477 or NZ_CP036532_1_918124_916592
   KEGG R04957; MetaNetX MNXR109248

20. (3R)-3-Hydroxyoctanoyl-[acyl-carrier-protein]:NADP+ oxidoreductase, EC 1.1.1.100
   NADP + (R)-3-Hydroxyoctanoyl-[acyl-carrier protein] <-> H+ + NADPH + 3-oxooctanoyl-acp  (cytosol)
   Genes: NZ_CP036532_1_1338063_1338797 or NZ_CP036532_1_441983_443503 or NZ_CP036532_1_918124_916592
   KEGG R04536; MetaNetX MNXR94953

21. Dodecanoyl-[acyl-carrier protein]:malonyl-CoA C-acyltransferase(decarboxylating, oxoacyl- and enoyl-reducing), EC 1.3.1.9
   H+ + NADH + (2E)-Dodecenoyl-[acp] -> NAD + Dodecanoyl-ACP  (cytosol)
   Genes: NZ_CP036532_1_441983_443503 or NZ_CP036532_1_682438_681659 or NZ_CP036532_1_918124_916592 or NZ_CP036532_1_989057_988296
   KEGG R04724; MetaNetX MNXR109080

22. (3R)-3-Hydroxybutanoyl-[acyl-carrier-protein] hydro-lyase, EC 4.2.1.59, 4.2.1.58, 4.2.1.60, 4.2.1.61
   D-3-Hydroxyhexanoyl-[acp] <-> H2O + (2E)-Hexenoyl-[acp]  (cytosol)
   Genes: NZ_CP036532_1_441983_443503 or NZ_CP036532_1_684224_683724 or NZ_CP036532_1_918124_916592
   KEGG R04954; MetaNetX MNXR94887

23. Hexanoyl-[acyl-carrier protein]:malonyl-CoA C-acyltransferase(decarboxylating, oxoacyl- and enoyl-reducing), EC 1.3.1.9
   H+ + NADH + (2E)-Hexenoyl-[acp] -> NAD + Hexanoyl-ACP  (cytosol)
   Genes: NZ_CP036532_1_441983_443503 or NZ_CP036532_1_682438_681659 or NZ_CP036532_1_918124_916592 or NZ_CP036532_1_989057_988296
   KEGG R04955; MetaNetX MNXR109246

24. (3R)-3-Hydroxypalmitoyl-[acyl-carrier-protein] hydro-lyase, EC 4.2.1.59, 4.2.1.58, 4.2.1.60, 4.2.1.61
   R-3-hydroxypalmitoyl-acyl-carrierprotein- <-> H2O + (2E)-Hexadecenoyl-[acp]  (cytosol)
   Genes: NZ_CP036532_1_441983_443503 or NZ_CP036532_1_684224_683724 or NZ_CP036532_1_918124_916592
   KEGG R04544; MetaNetX MNXR94881

25. Hexadecanoyl-[acyl-carrier protein]:malonyl-CoA C-acyltransferase(decarboxylating, oxoacyl- and enoyl-reducing), EC 1.3.1.9
   H+ + NADH + (2E)-Hexadecenoyl-[acp] -> NAD + hexadecanoyl-acp  (cytosol)
   Genes: NZ_CP036532_1_441983_443503 or NZ_CP036532_1_682438_681659 or NZ_CP036532_1_918124_916592 or NZ_CP036532_1_989057_988296
   KEGG R04969; MetaNetX MNXR109258

26. (3R)-3-Hydroxybutanoyl-[acyl-carrier-protein] hydro-lyase, EC 4.2.1.59, 4.2.1.58, 4.2.1.60, 4.2.1.61
   (R)-3-Hydroxyoctanoyl-[acyl-carrier protein] -> H2O + (2E)-Octenoyl-[acp]  (cytosol)
   Genes: NZ_CP036532_1_441983_443503 or NZ_CP036532_1_684224_683724 or NZ_CP036532_1_918124_916592
   KEGG R04537; MetaNetX MNXR94888

27. Octanoyl-[acyl-carrier protein]:malonyl-CoA C-acyltransferase(decarboxylating, oxoacyl- and enoyl-reducing), EC 1.3.1.9
   H+ + NADH + (2E)-Octenoyl-[acp] -> NAD + Octanoyl-ACP  (cytosol)
   Genes: NZ_CP036532_1_441983_443503 or NZ_CP036532_1_682438_681659 or NZ_CP036532_1_918124_916592 or NZ_CP036532_1_989057_988296
   KEGG R04958; MetaNetX MNXR109249

28. (3R)-3-Hydroxypalmitoyl-[acyl-carrier-protein] hydro-lyase, EC 4.2.1.59, 4.2.1.58, 4.2.1.60, 4.2.1.61
   HMA <-> H2O + (2E)-Tetradecenoyl-[acp]  (cytosol)
   Genes: NZ_CP036532_1_441983_443503 or NZ_CP036532_1_684224_683724 or NZ_CP036532_1_918124_916592
   KEGG R04568; MetaNetX MNXR94879

29. Tetradecanoyl-[acyl-carrier protein]:malonyl-CoA C-acyltransferase(decarboxylating, oxoacyl- and enoyl-reducing), EC 1.3.1.9
   H+ + NADH + (2E)-Tetradecenoyl-[acp] -> NAD + Myristoyl-ACP  (cytosol)
   Genes: NZ_CP036532_1_441983_443503 or NZ_CP036532_1_682438_681659 or NZ_CP036532_1_918124_916592 or NZ_CP036532_1_989057_988296
   KEGG R04966; MetaNetX MNXR109255

30. decanoyl-CoA hydrolase, EC 3.1.2.2
   H2O + Decanoyl-CoA -> H+ + CoA + Decanoate  (cytosol)
   MetaNetX MNXR122908

31. lauroyl-CoA hydrolase, EC 3.1.2.2
   H2O + Lauroyl-CoA -> H+ + CoA + ddca  (cytosol)
   MetaNetX MNXR122907

32. myristoyl-CoA hydrolase, EC 3.1.2.2
   H2O + Myristoyl-CoA -> H+ + CoA + Myristic acid  (cytosol)
   MetaNetX MNXR122906

33. Stearoyl-CoA hydrolase, EC 3.1.2.2
   H2O + strcoa -> H+ + CoA + ocdca  (cytosol)
   KEGG R08174; MetaNetX MNXR99133

34. Icosanoyl-CoA hydrolase, EC 3.1.2.2
   H2O + Icosanoyl-CoA -> 2 H+ + CoA + Arachidic acid  (cytosol)
   KEGG R08175; MetaNetX MNXR111749

35. Oleoyl-CoA hydrolase, EC 3.1.2.2
   H2O + Oleoyl-CoA -> H+ + CoA + Oleate  (cytosol)
   KEGG R08176; MetaNetX MNXR111750

36. Linoleoyl-CoA hydrolase, EC 3.1.2.2
   H2O + Linoleoyl-CoA -> 2 H+ + CoA + Linoleate  (cytosol)
   KEGG R08177; MetaNetX MNXR99136

37. rxn11713, EC 3.1.2.2
   H2O + alpha-Linolenoyl-CoA -> 2 H+ + CoA + Linolenate  (cytosol)
   KEGG R08178; MetaNetX MNXR99138

38. rxn11714, EC 3.1.2.2
   H2O + (5Z,8Z,11Z,14Z,17Z)-Icosapentaenoyl-CoA -> 2 H+ + CoA + Eicosapentaenoic acid  (cytosol)
   KEGG R08179; MetaNetX MNXR111751

39. rxn11715, EC 3.1.2.2
   H2O + (4Z,7Z,10Z,13Z,16Z,19Z)-Docosahexaenoyl-CoA -> 2 H+ + CoA + Docosahexaenoic acid  (cytosol)
   KEGG R08180; MetaNetX MNXR111752

40. rxn11716, EC 3.1.2.2
   H2O + gamma-Linolenoyl-CoA -> 2 H+ + CoA + Gamolenic acid  (cytosol)
   KEGG R08181; MetaNetX MNXR111753

41. rxn11717, EC 3.1.2.2
   H2O + 8,11,14-Icosatrienoyl-CoA -> 2 H+ + CoA + 8,11,14-Icosatrienoate  (cytosol)
   KEGG R08182; MetaNetX MNXR111754

42. rxn11718, EC 3.1.2.2
   H2O + Arachidonyl-CoA -> 2 H+ + CoA + Arachidonate  (cytosol)
   KEGG R08183; MetaNetX MNXR111755